Candidatus Ecksteinia adelgidicola
==================================

Carbohydrate-active enzymes of this genome, by CAZy family (locus or protein name [GenBank protein]).
Taxonomy ID: 1076629
Lineage: cellular organisms; Bacteria; Pseudomonadati; Pseudomonadota; Gammaproteobacteria; Gammaproteobacteria incertae sedis; Candidatus Ecksteinia
GlycosylTransferases (GT) in 4 proteins; Carbohydrate Esterases (CE) in 1 proteins

GT19 (1): F7X37_00438 (LpxB) [UDG79452.1]
GT28 (1): F7X37_00297 (MurG) [UDG79320.1]
GT30 (1): F7X37_00376 (WaaA) [UDG79394.1]
GT51 (1): F7X37_00269 (MrcB) [UDG79296.1]
CE11 (1): F7X37_00300 (LpxC) (fragment) [UDG79323.1]